Organism: Homo sapiens

Components:
ZNF691 (Zinc finger protein 691, UniProt Q5VV52)
NARF (Nuclear prelamin A recognition factor, UniProt Q9UHQ1)

hu.MAP: huMAP3_05401.1
Evidence: machine learning method evidence used in automatic assertion (ECO:0008004)

Complex: Predicted complex NARF-ZNF691
Complex Portal accession: CPX-12206